MapMan bin: Photosynthesis > photophosphorylation > ATP synthase complex > peripheral CF1 subcomplex > subunit delta
Species: Aquilegia oxysepala
Database: MapMan bin assignment (PLAZA 5.0)
Identifier: 1.1.9.2.4
Parent bin: Photosynthesis > photophosphorylation > ATP synthase complex > peripheral CF1 subcomplex

Genes assigned to this bin (2):
- Aqoxy6G00501
- Aqoxy7G00951
